A KEGG organism pathway
Organism: Corynebacterium atypicum (Prokaryotes > Bacteria > Actinomycetota > Corynebacterium)
Derived from the reference map by orthology, which does not show that the pathway is active here.

Reaction sequence 1
1. L-Serine <=> O-Acetyl-L-serine. L-Serine + Acetyl-CoA <=> O-Acetyl-L-serine + CoA (R00586, EC 2.3.1.30). Catalysed by serine O-acetyltransferase: CATYP_08680.
2. O-Acetyl-L-serine + Hydrogen sulfide => L-Cysteine. O-Acetyl-L-serine + Hydrogen sulfide <=> L-Cysteine + Acetate (R00897, EC 2.5.1.47). Catalysed by cysteine synthase: CATYP_08675.

Reaction sequence 2 (genes listed for only part of it)
1. L-Aspartate => 4-Phospho-L-aspartate. ATP + L-Aspartate <=> ADP + 4-Phospho-L-aspartate (R00480, EC 2.7.2.4). Catalysed by aspartate kinase: CATYP_00895.
2. 4-Phospho-L-aspartate => L-Aspartate 4-semialdehyde. L-Aspartate 4-semialdehyde + Orthophosphate + NADP+ <=> 4-Phospho-L-aspartate + NADPH + H+ (R02291, EC 1.2.1.11). Catalysed by aspartate-semialdehyde dehydrogenase: CATYP_00900.
3. L-Aspartate 4-semialdehyde <=> L-Homoserine. L-Homoserine + NAD+ <=> L-Aspartate 4-semialdehyde + NADH + H+ (R01773, EC 1.1.1.3). Catalysed by homoserine dehydrogenase: CATYP_06445. Alternatively: L-Homoserine + NADP+ <=> L-Aspartate 4-semialdehyde + NADPH + H+ (R01775, EC 1.1.1.3). Catalysed by homoserine dehydrogenase: CATYP_06445.
4. L-Homoserine <=> O-Succinyl-L-homoserine. Succinyl-CoA + L-Homoserine <=> CoA + O-Succinyl-L-homoserine (R01777, EC 2.3.1.46). Catalysed by homoserine O-acetyltransferase/O-succinyltransferase: CATYP_02485.
5. O-Succinyl-L-homoserine => L-Cystathionine. O-Succinyl-L-homoserine + L-Cysteine <=> L-Cystathionine + Succinate (R03260, EC 2.5.1.48). Catalysed by cystathionine gamma-synthase: CATYP_08290.
6. From the product of step 3: L-Homoserine => O-Phospho-L-homoserine. ATP + L-Homoserine <=> ADP + O-Phospho-L-homoserine (R01771, EC 2.7.1.39). Catalysed by homoserine kinase: CATYP_06440.
7. O-Phospho-L-homoserine => L-Cystathionine. Reaction R13363. No gene is listed for this step.
8. L-Cystathionine => L-Homocysteine. Reaction R01286. No gene is listed for this step.
9. L-Homocysteine => L-Methionine. 5-Methyltetrahydropteroyltri-L-glutamate + L-Homocysteine <=> Tetrahydropteroyltri-L-glutamate + L-Methionine (R04405, EC 2.1.1.14). Catalysed by 5-methyltetrahydropteroyltriglutamate--homocysteine methyltransferase: CATYP_00920, CATYP_07200.

Reaction sequence 3 (genes listed for only part of it)
1. L-Methionine => S-Adenosyl-L-methionine. Orthophosphate + Diphosphate + S-Adenosyl-L-methionine <=> ATP + L-Methionine + H2O (R00177, EC 2.5.1.6). Catalysed by S-adenosylmethionine synthetase: CATYP_01150, CATYP_04900, CATYP_09685, CATYP_10615.
2. S-Adenosyl-L-methionine => S-Adenosyl-L-homocysteine. S-Adenosyl-L-methionine + DNA cytosine <=> S-Adenosyl-L-homocysteine + 5-Methylcytosine in DNA (R04858, EC 2.1.1.37). Catalysed by DNA (cytosine-5)-methyltransferase 1: CATYP_09675, CATYP_10605.
3. S-Adenosyl-L-homocysteine => L-Homocysteine. S-Adenosyl-L-homocysteine + H2O <=> Adenosine + L-Homocysteine (R00192, EC 3.13.2.1). Catalysed by adenosylhomocysteinase: CATYP_02750.
4. L-Serine + L-Homocysteine => L-Cystathionine. Reaction R01290. No gene is listed for this step.

Further reactions
5'-Methylthioadenosine => S-Methyl-5-thio-D-ribose 1-phosphate. 5'-Methylthioadenosine + Orthophosphate <=> Adenine + S-Methyl-5-thio-D-ribose 1-phosphate (R01402, EC 2.4.2.28). Catalysed by purine-nucleoside/S-methyl-5'-thioadenosine phosphorylase / adenosine deaminase: CATYP_07300.
L-Homoserine => O-Acetyl-L-homoserine. Acetyl-CoA + L-Homoserine <=> CoA + O-Acetyl-L-homoserine (R01776, EC 2.3.1.31). Catalysed by homoserine O-acetyltransferase/O-succinyltransferase: CATYP_02485.
O-Acetyl-L-homoserine => L-Homocysteine. O-Acetyl-L-homoserine + Thiosulfate + Thioredoxin + H+ <=> L-Homocysteine + Sulfite + Thioredoxin disulfide + Acetate (R02026). Catalysed by cystathionine gamma-synthase: CATYP_08290.
O-Acetyl-L-homoserine => L-Cystathionine. O-Acetyl-L-homoserine + L-Cysteine <=> L-Cystathionine + Acetate (R03217, EC 2.5.1.48). Catalysed by cystathionine gamma-synthase: CATYP_08290.
O-Succinyl-L-homoserine => 2-Oxobutanoate. O-Succinyl-L-homoserine + H2O <=> 2-Oxobutanoate + Succinate + Ammonia (R00999, EC 2.5.1.48). Catalysed by cystathionine gamma-synthase: CATYP_08290.
2-Oxobutanoate <=> (S)-2-Aminobutanoate. (S)-2-Aminobutanoate + 2-Oxoglutarate <=> 2-Oxobutanoate + L-Glutamate (R10991, EC 2.6.1.42). Catalysed by branched-chain amino acid aminotransferase: CATYP_07505.
O-Succinyl-L-homoserine => L-Homocysteine. O-Succinyl-L-homoserine + Hydrogen sulfide <=> L-Homocysteine + Succinate (R01288, EC 2.5.1.48). Catalysed by cystathionine gamma-synthase: CATYP_08290.
Mercaptopyruvate => 3-Mercaptolactate. 3-Mercaptolactate + NAD+ <=> Mercaptopyruvate + NADH + H+ (R03104, EC 1.1.1.27). Catalysed by L-lactate dehydrogenase: ldh (CATYP_10050).
Mercaptopyruvate => Pyruvate. Mercaptopyruvate + Thioredoxin <=> Hydrogen sulfide + Pyruvate + Thioredoxin disulfide (R03105, EC 2.8.1.2). Catalysed by thiosulfate/3-mercaptopyruvate sulfurtransferase: CATYP_02610, CATYP_05565, CATYP_09375.
L-Serine => Dehydroalanine. L-Serine <=> Dehydroalanine + H2O (R00590, EC 4.3.1.17). Catalysed by L-serine dehydratase: CATYP_00085.
O-Phospho-L-serine <=> 3-Phosphonooxypyruvate. O-Phospho-L-serine + 2-Oxoglutarate <=> 3-Phosphonooxypyruvate + L-Glutamate (R04173, EC 2.6.1.52). Catalysed by phosphoserine aminotransferase: CATYP_03170.
3-Phosphonooxypyruvate <=> 3-Phospho-D-glycerate. 3-Phospho-D-glycerate + NAD+ <=> 3-Phosphonooxypyruvate + NADH + H+ (R01513, EC 1.1.1.95). Catalysed by D-3-phosphoglycerate dehydrogenase / 2-oxoglutarate reductase: CATYP_06105.
O-Phospho-L-serine => L-Cysteine. O-Phospho-L-serine + Hydrogen sulfide <=> L-Cysteine + Orthophosphate (R07274, EC 2.5.1.47). Catalysed by cysteine synthase: CATYP_08675.
(2R)-3-Sulfolactate <=> 3-Sulfopyruvate. (2R)-3-Sulfolactate + NAD+ <=> 3-Sulfopyruvate + NADH + H+ (R07136, EC 1.1.1.37). Catalysed by malate dehydrogenase: CATYP_08145.

The pathway described above: Cysteine and methionine metabolism - Corynebacterium atypicum
KEGG pathway cax00270
Class: Metabolism > Amino acid metabolism

Modules complete in this genome
Cysteine biosynthesis, serine => cysteine (M00021)
